Glycogen biosynthesis in Pseudohoeflea suaedae

Class: Glycan biosynthesis. Proteins placed by automatic annotation (unreviewed entries).

Member: glucose-1-phosphate adenylyltransferase (EC 2.7.7.27). Genes: glgC (E2A64_15120, A0A4R5PII8)
  alpha-D-glucose 1-phosphate + ATP + H(+) = ADP-alpha-D-glucose + diphosphate [RHEA:12120]
Member: starch synthase (EC 2.4.1.21). Genes: glgA (E2A64_15115, A0A4R5PIH9)
  [(1->4)-alpha-D-glucosyl](n) + ADP-alpha-D-glucose = [(1->4)-alpha-D-glucosyl](n+1) + ADP + H(+) [RHEA:18189]
Other members. Genes: glgB (E2A64_15125, A0A4R5PII9)
